Phosphatidylglycerol biosynthesis in Vibrio proteolyticus NBRC 13287

Class: Phospholipid metabolism. Proteins placed by automatic annotation (unreviewed entries).

Sub-pathway: phosphatidylglycerol from CDP-diacylglycerol
Step 2 of 2: phosphatidylglycerophosphatase (EC 3.1.3.27). Genes: pgpA (VPR01S_10_00740, U3BMS2)
  a 1,2-diacyl-sn-glycero-3-phospho-(1'-sn-glycero-3'-phosphate) + H2O = a 1,2-diacyl-sn-glycero-3-phospho-(1'-sn-glycerol) + phosphate [RHEA:33751]
